Polypeptide chain elongation in Paramagnetospirillum kuznetsovii

Class: Protein biosynthesis. Proteins placed by automatic annotation (unreviewed entries).

Other members. Genes: efp (CU669_18350, A0A364NU32)
